# Antigen processing and presentation - Phocoena sinus (vaquita)
KEGG pathway psiu04612
Organism: Phocoena sinus (vaquita) (Eukaryotes > Animals > Mammals > Artiodactyla)
Projected from a reference pathway through KEGG orthologs, so not all of it need apply to this organism.
Class: Organismal Systems > Immune system

Interactions and regulation (reference wiring, genes placed by orthology)
- Key: -> activation, -| inhibition, => induced expression, =| repressed expression, --- binding, -+- dissociation, ..> indirect effect, -/- lost interaction, ... state change.
- IFNG -> PSME1 group (PSME1, PSME2, PSME3, 116759649 [PSME3])
- TNF -> PSME1 group
- TAPBP --- 116751775 [MHC1] group (116751775 [MHC1], 116761841 [MHC1], 116761842 [MHC1], 116762854 [MHC1]); TAP1/TAP2
- 116751775 [MHC1] group ... 116751775 [MHC1] group
- 116751775 [MHC1] group -> KLRD1/116760490 [KLRC1]
- CD8A/CD8B --- 116751775 [MHC1] group
- LGMN -> CD74
- CD74 ... CD74
- CTSB group (CTSB, CTSL, CTSS, 116755825 [CTSL]) -> CD74
- 116762318 [MHC2] group (116762318 [MHC2], 116762319 [MHC2], 116762320 [MHC2], 116762321 [MHC2], 116762322 [MHC2], 116762323 [MHC2], 116762693 [MHC2], 116762836 [MHC2], 116762888 [MHC2]) -> CD74
- CD4 --- 116762318 [MHC2] group
- CIITA -> RFX5 group (RFX5, RFXANK, RFXAP, 116749884 [RFXAP]); CREB1; NFYA group (NFYA, NFYB, NFYC, 116759584 [NFYA])
- 116762318 [MHC2] group ... 116762318 [MHC2] group

Genes
- CTSB (116754944): cathepsin B isoform X1 [K01363; EC 3.4.22.1]
- 116755825: cathepsin L1 [K01365; EC 3.4.22.15]
- CTSL (116756127): cathepsin L1 isoform X1 [K01365; EC 3.4.22.15]
- CTSS (116738968): cathepsin S [K01368; EC 3.4.22.27]
- LGMN (116748708): LOW QUALITY PROTEIN: legumain [K01369; EC 3.4.22.34]
- TNF (116762489): tumor necrosis factor [K03156]
- 116748015: LOW QUALITY PROTEIN: heat shock cognate 71 kDa protein-like [K03283]
- 116748530: LOW QUALITY PROTEIN: heat shock cognate 71 kDa protein-like [K03283]
- 116756610: LOW QUALITY PROTEIN: heat shock cognate 71 kDa protein-like [K03283]
- HSPA8 (116757444): heat shock cognate 71 kDa protein isoform X1 [K03283]
- HSPA6 (116758770): LOW QUALITY PROTEIN: heat shock 70 kDa protein 6 [K03283]
- HSPA1L (116762072): heat shock 70 kDa protein 1-like [K03283]
- HSPA1B (116762073): heat shock 70 kDa protein 1B [K03283]
- 116762074: heat shock 70 kDa protein 1B [K03283]
- HSP90AA1 (116749262): heat shock protein HSP 90-alpha [K04079]
- 116750427: LOW QUALITY PROTEIN: heat shock protein HSP 90-beta-like [K04079]
- HSP90AB1 (116761650): heat shock protein HSP 90-beta isoform X1 [K04079]
- IFNG (116760539): interferon gamma [K04687]
- TAP1 (116762103): antigen peptide transporter 1 [K05653; EC 7.4.2.14]
- TAP2 (116762691): antigen peptide transporter 2 isoform X1 [K05654; EC 7.4.2.14]
- CREB1 (116756730): cyclic AMP-responsive element-binding protein 1 isoform X1 [K05870]
- CD4 (116761015): T-cell surface glycoprotein CD4 [K06454]
- CD8A (116764558): T-cell surface glycoprotein CD8 alpha chain [K06458]
- CD8B (116764800): T-cell surface glycoprotein CD8 beta chain [K06459]
- CD74 (116750587): CD74 antigen [K06505]
- KLRD1 (116760972): killer cell lectin-like receptor subfamily D member 1 [K06516]
- 116760490: killer cell lectin-like receptor subfamily C1 [K06541]
- PSME1 (116749750): proteasome activator subunit 1 (PA28 alpha) [K06696]
- PSME2 (116746343): proteasome activator subunit 2 (PA28 beta) [K06697]
- PSME3 (116745081): proteasome activator complex subunit 3 isoform X1 [K06698]
- 116759649: LOW QUALITY PROTEIN: proteasome activator complex subunit 3-like [K06698]
- 116751775: H-2 class I histocompatibility antigen, Q10 alpha chain-like isoform X1 [K06751]
- 116761841: BOLA class I histocompatibility antigen, alpha chain BL3-7-like isoform X1 [K06751]
- 116761842: BOLA class I histocompatibility antigen, alpha chain BL3-7-like [K06751]
- 116762854: LOW QUALITY PROTEIN: BOLA class I histocompatibility antigen, alpha chain BL3-7-like [K06751]
- 116762318: boLa class II histocompatibility antigen, DQB*0101 beta chain [K06752]
- 116762319: HLA class II histocompatibility antigen, DQ alpha 2 chain [K06752]
- 116762320: DLA class II histocompatibility antigen, DR-1 beta chain [K06752]
- 116762321: DLA class II histocompatibility antigen, DR-1 beta chain-like isoform X1 [K06752]
- 116762322: HLA class II histocompatibility antigen, DR alpha chain [K06752]
- 116762323: HLA class II histocompatibility antigen, DM alpha chain isoform X1 [K06752]
- 116762693: HLA class II histocompatibility antigen, DO beta chain [K06752]
- 116762836: HLA class II histocompatibility antigen, DO alpha chain-like [K06752]
- 116762888: HLA class II histocompatibility antigen, DM beta chain isoform X1 [K06752]
- CANX (116750820): calnexin [K08054]
- 116740649: beta-2-microglobulin-like [K08055]
- B2M (116748870): beta-2-microglobulin [K08055]
- PDIA3 (116749438): protein disulfide-isomerase A3 isoform X1 [K08056; EC 5.3.4.1]
- CALR (116751979): calreticulin isoform X1 [K08057]
- TAPBP (116762664): tapasin isoform X1 [K08058]
- IFI30 (116752261): interferon, gamma-inducible protein 30 [K08059]
- CIITA (116739602): MHC class II transactivator isoform X1 [K08060; EC 2.7.11.1]
- RFX5 (116742106): DNA-binding protein RFX5 isoform X1 [K08061]
- RFXANK (116751388): regulatory factor X-associated ankyrin-containing protein [K08062]
- RFXAP (116743311): regulatory factor X-associated protein [K08063]
- 116749884: regulatory factor X-associated protein [K08063]
- 116759584: nuclear transcription factor Y subunit alpha-like [K08064]
- NFYA (116762549): nuclear transcription factor Y subunit alpha isoform X1 [K08064]
- NFYB (116760985): nuclear transcription factor Y subunit beta [K08065]
- NFYC (116755518): nuclear transcription factor Y subunit gamma isoform X1 [K08066]
- HSPA4 (116750871): heat shock 70kDa protein 4 [K09489]
- HSPA5 (116755275): endoplasmic reticulum chaperone BiP isoform X1 [K09490; EC 5.6.1.10]
- HSPA2 (116749676): heat shock-related 70 kDa protein 2 [K26598]
- TAPBPL (116760387): tapasin-related protein [K28445]
